MapMan bin: RNA processing > pre-mRNA splicing > spliceosome-associated non-snRNP MOS4-associated complex (MAC) > recruitment to spliceosome > arginine methyltransferase (PRMT5/CAU1)
Species: Zostera marina
Database: MapMan bin assignment (PLAZA 5.0)
Identifier: 16.2.5.3.1
Parent bin: RNA processing > pre-mRNA splicing > spliceosome-associated non-snRNP MOS4-associated complex (MAC) > recruitment to spliceosome

Genes assigned to this bin (1):
- Zosma03g06830
